UMP biosynthesis via salvage pathway in Pengzhenrongella frigida

Class: Pyrimidine metabolism. Proteins placed by automatic annotation (unreviewed entries).

Sub-pathway: UMP from uracil
Step 1 of 1: uracil phosphoribosyltransferase (EC 2.4.2.9). Genes: upp (EUA98_07375, A0A4Q5N677)
  UMP + diphosphate = 5-phospho-alpha-D-ribose 1-diphosphate + uracil [RHEA:13017]
